# Lysosome - Plantibacter flavus
KEGG pathway pflu04142
Organism: Plantibacter flavus (Prokaryotes > Bacteria > Actinomycetota > Plantibacter)
Projected from a reference pathway through KEGG orthologs, so not all of it need apply to this organism.
Only part of this genome's gene assignments is listed here.
Class: Cellular Processes > Transport and catabolism

[Genes]
  BWO91_09210: beta-glucuronidase [K01195; EC 3.2.1.31]
  BWO91_01020: beta-N-acetylhexosaminidase [K12373; EC 3.2.1.52]
